A KEGG organism pathway
Organism: Streptomyces endophytica (Prokaryotes > Bacteria > Actinomycetota > Streptomyces)
The steps and any description are KEGG's general ones. This genome's genes are matched to them by orthology.

## Reactions
Demethylphosphinothricin => N-Acetyldemethylphosphinothricin. Demethylphosphinothricin + Acetyl-CoA <=> N-Acetyldemethylphosphinothricin + CoA (R08871, EC 2.3.1.183). Catalysed by phosphinothricin acetyltransferase: OJ254_12030.
L-Phosphinothricin => N-Acetylphosphinothricin. Acetyl-CoA + L-Phosphinothricin <=> CoA + N-Acetylphosphinothricin (R08938, EC 2.3.1.183). Catalysed by phosphinothricin acetyltransferase: OJ254_12030.
N-Monomethyl-2-aminoethylphosphonate => Phosphonoacetaldehyde. N-Monomethyl-2-aminoethylphosphonate + Oxygen + H2O <=> Phosphonoacetaldehyde + Methylamine + Hydrogen peroxide (R13384, EC 1.5.3.27). Catalysed by 2-(methylaminoethyl)phosphonate oxidase: OJ254_14025.
2-Aminoethylphosphonate => Phosphonoacetaldehyde. 2-Aminoethylphosphonate + Oxygen + H2O <=> Phosphonoacetaldehyde + Ammonia + Hydrogen peroxide (R13389, EC 1.5.3.27). Catalysed by 2-(methylaminoethyl)phosphonate oxidase: OJ254_14025.

Name of this pathway: Phosphonate and phosphinate metabolism - Streptomyces endophytica
KEGG pathway seng00440
Class: Metabolism > Metabolism of other amino acids
